Pathway: Aminoacyl-tRNA biosynthesis - Muribaculum intestinale
KEGG pathway pary00970
Organism: Muribaculum intestinale (Prokaryotes > Bacteria > Bacteroidota > Muribaculum)
Genes are placed on KEGG's reference pathway by orthology. The organism may not use every step.
Class: Genetic Information Processing > Translation

Reactions
- L-Tyrosine => L-Tyrosyl-tRNA(Tyr). ATP + L-Tyrosine + tRNA(Tyr) <=> AMP + Diphosphate + L-Tyrosyl-tRNA(Tyr) (R02918, EC 6.1.1.1). Catalysed by tyrosyl-tRNA synthetase: A4V02_02430.
- L-Alanine => L-Alanyl-tRNA. ATP + L-Alanine + tRNA(Ala) <=> AMP + Diphosphate + L-Alanyl-tRNA (R03038, EC 6.1.1.7). Catalysed by alanyl-tRNA synthetase: A4V02_07275.
- L-Arginine => L-Arginyl-tRNA(Arg). ATP + L-Arginine + tRNA(Arg) <=> AMP + Diphosphate + L-Arginyl-tRNA(Arg) (R03646, EC 6.1.1.19). Catalysed by arginyl-tRNA synthetase: A4V02_13130.
- L-Asparagine => L-Asparaginyl-tRNA(Asn). ATP + L-Asparagine + tRNA(Asn) <=> AMP + Diphosphate + L-Asparaginyl-tRNA(Asn) (R03648, EC 6.1.1.22). Catalysed by asparaginyl-tRNA synthetase: A4V02_04150.
- L-Cysteine => L-Cysteinyl-tRNA(Cys). ATP + L-Cysteine + tRNA(Cys) <=> AMP + Diphosphate + L-Cysteinyl-tRNA(Cys) (R03650, EC 6.1.1.16). Catalysed by cysteinyl-tRNA synthetase: A4V02_11690.
- L-Glutamine => Glutaminyl-tRNA. ATP + L-Glutamine + tRNA(Gln) <=> AMP + Diphosphate + Glutaminyl-tRNA (R03652, EC 6.1.1.18). Catalysed by glutaminyl-tRNA synthetase: A4V02_04705.
- Glycine => Glycyl-tRNA(Gly). ATP + Glycine + tRNA(Gly) <=> AMP + Diphosphate + Glycyl-tRNA(Gly) (R03654, EC 6.1.1.14). Catalysed by glycyl-tRNA synthetase: A4V02_02830.
- L-Histidine => L-Histidyl-tRNA(His). ATP + L-Histidine + tRNA(His) <=> AMP + Diphosphate + L-Histidyl-tRNA(His) (R03655, EC 6.1.1.21). Catalysed by histidyl-tRNA synthetase: A4V02_06820.
- L-Isoleucine => L-Isoleucyl-tRNA(Ile). ATP + L-Isoleucine + tRNA(Ile) <=> AMP + Diphosphate + L-Isoleucyl-tRNA(Ile) (R03656, EC 6.1.1.5). Catalysed by isoleucyl-tRNA synthetase: A4V02_09855.
- L-Leucine => L-Leucyl-tRNA. ATP + L-Leucine + tRNA(Leu) <=> AMP + Diphosphate + L-Leucyl-tRNA (R03657, EC 6.1.1.4). Catalysed by leucyl-tRNA synthetase: A4V02_12015.
- L-Lysine => L-Lysyl-tRNA. ATP + L-Lysine + tRNA(Lys) <=> AMP + Diphosphate + L-Lysyl-tRNA (R03658, EC 6.1.1.6). Catalysed by lysyl-tRNA synthetase, class II: A4V02_12050.
- L-Methionine => L-Methionyl-tRNA. ATP + L-Methionine + tRNA(Met) <=> AMP + Diphosphate + L-Methionyl-tRNA (R03659, EC 6.1.1.10). Catalysed by methionyl-tRNA synthetase: A4V02_09500.
- L-Methionyl-tRNA + 10-Formyltetrahydrofolate <=> Tetrahydrofolate + N-Formylmethionyl-tRNA (R03940, EC 2.1.2.9). Catalysed by methionyl-tRNA formyltransferase: A4V02_02810.
- L-Phenylalanine => L-Phenylalanyl-tRNA(Phe). ATP + L-Phenylalanine + tRNA(Phe) <=> AMP + Diphosphate + L-Phenylalanyl-tRNA(Phe) (R03660, EC 6.1.1.20). Catalysed by phenylalanyl-tRNA synthetase alpha chain: A4V02_00645; phenylalanyl-tRNA synthetase beta chain: A4V02_09710.
- L-Proline => L-Prolyl-tRNA(Pro). ATP + L-Proline + tRNA(Pro) <=> AMP + Diphosphate + L-Prolyl-tRNA(Pro) (R03661, EC 6.1.1.15). Catalysed by prolyl-tRNA synthetase: A4V02_08940.
- L-Serine => L-Seryl-tRNA(Ser). ATP + L-Serine + tRNA(Ser) <=> AMP + Diphosphate + L-Seryl-tRNA(Ser) (R03662, EC 6.1.1.11). Catalysed by seryl-tRNA synthetase: A4V02_11430.
- L-Threonine => L-Threonyl-tRNA(Thr). ATP + L-Threonine + tRNA(Thr) <=> AMP + Diphosphate + L-Threonyl-tRNA(Thr) (R03663, EC 6.1.1.3). Catalysed by threonyl-tRNA synthetase: A4V02_00105.
- L-Tryptophan => L-Tryptophanyl-tRNA(Trp). ATP + L-Tryptophan + tRNA(Trp) <=> AMP + Diphosphate + L-Tryptophanyl-tRNA(Trp) (R03664, EC 6.1.1.2). Catalysed by tryptophanyl-tRNA synthetase: A4V02_09465.
- L-Valine => L-Valyl-tRNA(Val). ATP + L-Valine + tRNA(Val) <=> AMP + Diphosphate + L-Valyl-tRNA(Val) (R03665, EC 6.1.1.9). Catalysed by valyl-tRNA synthetase: A4V02_07850.
- L-Aspartate => L-Aspartyl-tRNA(Asp). tRNA(Asp) + L-Aspartate + ATP <=> L-Aspartyl-tRNA(Asp) + Diphosphate + AMP (R05577, EC 6.1.1.12). Catalysed by aspartyl-tRNA synthetase: A4V02_00495.
- L-Glutamate => L-Glutamyl-tRNA(Glu). tRNA(Glu) + L-Glutamate + ATP <=> L-Glutamyl-tRNA(Glu) + Diphosphate + AMP (R05578, EC 6.1.1.17). Catalysed by glutamyl-tRNA synthetase: A4V02_12655.
- L-Serine => L-Seryl-tRNA(Sec). ATP + L-Serine + tRNA(Sec) <=> AMP + Diphosphate + L-Seryl-tRNA(Sec) (R08218, EC 6.1.1.11). Catalysed by seryl-tRNA synthetase: A4V02_11430.

Other genes on the map
- A4V02_09655: tRNA-Ala [K14218]
- A4V02_11170: tRNA-Ala [K14218]
- A4V02_12935: tRNA-Ala [K14218]
- A4V02_04645: tRNA-Arg [K14219]
- A4V02_08000: tRNA-Arg [K14219]
- A4V02_08495: tRNA-Arg [K14219]
- A4V02_08500: tRNA-Arg [K14219]
- A4V02_08505: tRNA-Arg [K14219]
- A4V02_10510: tRNA-Arg [K14219]
- A4V02_12955: tRNA-Asn [K14220]
- A4V02_12960: tRNA-Asn [K14220]
- A4V02_13050: tRNA-Asp [K14221]
- A4V02_08880: tRNA-Cys [K14222]
- A4V02_07245: tRNA-Gln [K14223]
- A4V02_09380: tRNA-Gln [K14223]
- A4V02_02540: tRNA-Glu [K14224]
- A4V02_02835: tRNA-Glu [K14224]
- A4V02_02845: tRNA-Glu [K14224]
- A4V02_04110: tRNA-Gly [K14225]
- A4V02_04125: tRNA-Gly [K14225]
- A4V02_04130: tRNA-Gly [K14225]
- A4V02_09715: tRNA-Gly [K14225]
- A4V02_10445: tRNA-Gly [K14225]
- A4V02_02460: tRNA-His [K14226]
- A4V02_09920: tRNA-Ile [K14227]
- A4V02_10200: tRNA-Ile [K14227]
- A4V02_00585: tRNA-Leu [K14228]
- A4V02_01285: tRNA-Leu [K14228]
- A4V02_04035: tRNA-Leu [K14228]
- A4V02_04105: tRNA-Leu [K14228]
- A4V02_04120: tRNA-Leu [K14228]
- A4V02_10505: tRNA-Leu [K14228]
- A4V02_01635: tRNA-Lys [K14229]
- A4V02_06080: tRNA-Lys [K14229]
- A4V02_00100: tRNA-Met [K14230]
- A4V02_03320: tRNA-Met [K14230]
- A4V02_04400: tRNA-Met [K14230]
- A4V02_01030: tRNA-Phe [K14231]
- A4V02_04100: tRNA-Pro [K14232]
- A4V02_04115: tRNA-Pro [K14232]
- A4V02_10990: tRNA-Pro [K14232]
- A4V02_12120: tRNA-Pro [K14232]
- A4V02_01855: tRNA-Ser [K14233]
- A4V02_02030: tRNA-Ser [K14233]
- A4V02_04395: tRNA-Ser [K14233]
- A4V02_05775: tRNA-Ser [K14233]
- A4V02_01825: tRNA-Thr [K14234]
- A4V02_10435: tRNA-Thr [K14234]
- A4V02_10450: tRNA-Thr [K14234]
- A4V02_10460: tRNA-Trp [K14235]
- A4V02_10440: tRNA-Tyr [K14236]
- A4V02_09610: tRNA-Val [K14237]
- A4V02_09615: tRNA-Val [K14237]
- A4V02_09620: tRNA-Val [K14237]
